Glyoxylate and dicarboxylate metabolism - Vitreoscilla stercoraria
KEGG pathway vst00630
Organism: Vitreoscilla stercoraria (Prokaryotes > Bacteria > Betaproteobacteria > Vitreoscilla)
Genes are placed on KEGG's reference pathway by orthology. The organism may not use every step.
Class: Metabolism > Carbohydrate metabolism

Glyoxylate cycle (module M00012, complete in this genome)
(1) Acetyl-CoA + Oxaloacetate <=> Citrate. Citrate + CoA <=> Acetyl-CoA + H2O + Oxaloacetate (R00351, EC 2.3.3.1, 2.3.3.5). Catalysed by citrate synthase: gltA (LVJ81_01315); 2-methylcitrate synthase: prpC (LVJ81_01485).
(2) Citrate <=> cis-Aconitate. Citrate <=> cis-Aconitate + H2O (R01325, EC 4.2.1.3). Catalysed by aconitate hydratase 2 / 2-methylisocitrate dehydratase: acnB (LVJ81_04445).
(3) cis-Aconitate <=> Isocitrate. Isocitrate <=> cis-Aconitate + H2O (R01900, EC 4.2.1.3). Catalysed by aconitate hydratase 2 / 2-methylisocitrate dehydratase: acnB.
(4) Isocitrate => Glyoxylate. Isocitrate <=> Succinate + Glyoxylate (R00479, EC 4.1.3.1). Catalysed by isocitrate/methylisocitrate lyase: aceA (LVJ81_01440).
(5) Acetyl-CoA + Glyoxylate <=> (S)-Malate. (S)-Malate + CoA <=> Acetyl-CoA + H2O + Glyoxylate (R00472, EC 2.3.3.9). Catalysed by malate synthase: LVJ81_04250.
(6) (S)-Malate <=> Oxaloacetate. (S)-Malate + NAD+ <=> Oxaloacetate + NADH + H+ (R00342, EC 1.1.1.37). Catalysed by malate dehydrogenase: LVJ81_01280.

Further reactions
- Acetyl-CoA => Acetoacetyl-CoA. 2 Acetyl-CoA <=> CoA + Acetoacetyl-CoA (R00238, EC 2.3.1.9). Catalysed by acetyl-CoA C-acetyltransferase: LVJ81_07255.
- Acetoacetyl-CoA => (R)-3-Hydroxybutanoyl-CoA. (R)-3-Hydroxybutanoyl-CoA + NADP+ <=> Acetoacetyl-CoA + NADPH + H+ (R01977, EC 1.1.1.36). Catalysed by acetoacetyl-CoA reductase: phbB (LVJ81_08000).
- 2-Phosphoglycolate => Glycolate. 2-Phosphoglycolate + H2O <=> Glycolate + Orthophosphate (R01334, EC 3.1.3.18). Catalysed by phosphoglycolate phosphatase: LVJ81_03180, LVJ81_07035, LVJ81_11180.
- Glycolate + Oxygen <=> Glyoxylate + Hydrogen peroxide (R00475, EC 1.1.3.15). Catalysed by glycolate dehydrogenase FAD-linked subunit: LVJ81_09590; glycolate dehydrogenase FAD-binding subunit: glcE (LVJ81_09595); glycolate dehydrogenase iron-sulfur subunit: glcF (LVJ81_09600).
- Glyoxylate + L-Glutamate => 2-Oxoglutarate + Glycine. Glycine + 2-Oxoglutarate <=> Glyoxylate + L-Glutamate (R00372, EC 2.6.1.-). Catalysed by 2-aminoadipate transaminase: LVJ81_03675.
- Glyoxylate => Glycine. L-Alanine + Glyoxylate <=> Pyruvate + Glycine (R00369, EC 2.6.1.-). Catalysed by 2-aminoadipate transaminase: LVJ81_03675.
- Glycine => L-Serine. 5,10-Methylenetetrahydrofolate + Glycine + H2O <=> Tetrahydrofolate + L-Serine (R00945, EC 2.1.2.1). Catalysed by glycine hydroxymethyltransferase: LVJ81_06685, LVJ81_09355.
- Hydroxypyruvate => D-Glycerate. D-Glycerate + NAD+ <=> Hydroxypyruvate + NADH + H+ (R01388, EC 1.1.1.29). Catalysed by glycerate dehydrogenase: LVJ81_12815.
- Glycine => Ammonia. Glycine + Tetrahydrofolate + NAD+ <=> 5,10-Methylenetetrahydrofolate + Ammonia + CO2 + NADH + H+ (R01221, EC 1.4.1.27). Catalysed by glycine cleavage system P protein (glycine dehydrogenase): gcvP (LVJ81_12005); dihydrolipoyl dehydrogenase: LVJ81_01170, lpdA (LVJ81_01335), lpdA (LVJ81_04400); glycine cleavage system T protein (aminomethyltransferase): gcvT (LVJ81_12035); glycine cleavage system H protein: gcvH (LVJ81_12030).
- Glycolate => Glyoxylate. Glycolate + Acceptor <=> Glyoxylate + Reduced acceptor (R00476, EC 1.1.99.14). Catalysed by glycolate dehydrogenase FAD-linked subunit: LVJ81_09590; glycolate dehydrogenase FAD-binding subunit: glcE; glycolate dehydrogenase iron-sulfur subunit: glcF.
- Glycolate <=> Glyoxylate. Glycolate + NAD+ <=> Glyoxylate + NADH + H+ (R00717, EC 1.1.1.29). Catalysed by glycerate dehydrogenase: LVJ81_12815.
- L-Glutamate => L-Glutamine. ATP + L-Glutamate + Ammonia <=> ADP + Orthophosphate + L-Glutamine (R00253, EC 6.3.1.2). Catalysed by glutamine synthetase: LVJ81_02525, LVJ81_04360, glnA (LVJ81_07870), LVJ81_08525.
- D-Glycerate => 2-Phospho-D-glycerate. D-Glycerate + ATP <=> 2-Phospho-D-glycerate + ADP (R08572, EC 2.7.1.165). Catalysed by glycerate 2-kinase: LVJ81_07560.
- Acetate => Acetyl-CoA. ATP + Acetate + CoA <=> AMP + Diphosphate + Acetyl-CoA (R00235, EC 6.2.1.1). Catalysed by acetyl-CoA synthetase: acs (LVJ81_08140).
- N-Formylderivatives => Formate. 10-Formyltetrahydrofolate + H2O <=> Formate + Tetrahydrofolate (R00944, EC 3.5.1.10). Catalysed by formyltetrahydrofolate deformylase: purU (LVJ81_05590), LVJ81_06680, purU (LVJ81_12055).

Compounds on the reference map, across all species
Oxygen; CO2; Ammonia; Pyruvate; Acetyl-CoA; L-Glutamate; 2-Oxoglutarate; Hydrogen peroxide; Acetate; Oxaloacetate; Glycine; Succinate; Glyoxylate; Formate; L-Glutamine; L-Serine; Succinyl-CoA; Propanoyl-CoA; Glycerone phosphate; Butanoyl-CoA; (S)-Malate; Citrate; Glycolate; Hydroxypyruvate; 3-Phospho-D-glycerate; Oxalate; D-Glycerate; Glycolaldehyde; Isocitrate; Oxalyl-CoA; Acetoacetyl-CoA; cis-Aconitate; meso-Tartaric acid; 2-Phospho-D-glycerate; (S)-Methylmalonyl-CoA; Formyl-CoA; Crotonoyl-CoA; Pentanoyl-CoA; (R,R)-Tartaric acid; Dihydroxyfumarate; 2-Phosphoglycolate; 4-Hydroxy-2-oxoglutarate; 2-Hydroxy-3-oxopropanoate; D-Ribulose 1,5-bisphosphate; (R)-Methylmalonyl-CoA; Ethylene glycol; Mesaconate; 3-Ethylmalate; 3-Oxalomalate; 3-Propylmalate; Formyl phosphate; 2-Hydroxy-3-oxoadipate; 2-Hydroxy-3-oxosuccinate; trans-2,3-Epoxysuccinate; (R)-3-Hydroxybutanoyl-CoA; L-threo-3-Methylaspartate; L-Malyl-CoA; L-erythro-3-Methylmalyl-CoA; 2-Methylfumaryl-CoA; N-Formylderivatives; (2S)-Ethylmalonyl-CoA; (2S)-Methylsuccinyl-CoA; (2R)-Ethylmalonyl-CoA; D-Ribulose 1-phosphate

Modules complete in this genome
- Glyoxylate cycle (M00012)
- Glycine cleavage system (M00621)

Related pathways
- Glycolysis / Gluconeogenesis; Citrate cycle (TCA cycle); Pentose phosphate pathway; Fatty acid degradation; Purine metabolism; Alanine, aspartate and glutamate metabolism; Glycine, serine and threonine metabolism; Pyruvate metabolism; Carbon fixation by Calvin cycle; Vitamin B6 metabolism; Nitrogen metabolism
